# Phytohormone action > gibberellin > perception and signal transduction > substrate adaptor of regulatory SCF ubiquitin ligase (SLY)

Organism: Chenopodium quinoa
Source: MapMan bin assignment (MapMan store resource 546)

Genes assigned to this bin (4):
aur62015019-ra aur62029094-ra aur62038061-ra aur62038187-ra

Identifier: 11.6.2.3
Parent bin: Phytohormone action > gibberellin > perception and signal transduction
